Formaldehyde assimilation via RuMP pathway in Flavobacterium bomense

Class: One-carbon metabolism. Proteins placed by automatic annotation (unreviewed entries).

Sub-pathway: D-fructose 6-phosphate from D-ribulose 5-phosphate and formaldehyde
Step 1 of 2: 3-hexulose-6-phosphate synthase (EC 4.1.2.43). Genes: hxlA (EKL98_02910, A0A3S0MFU2)
  D-ribulose 5-phosphate + formaldehyde = D-arabino-hex-3-ulose 6-phosphate [RHEA:25201]
